NAD(+) biosynthesis in Antarcticimicrobium luteum

Class: Cofactor biosynthesis. Proteins placed by automatic annotation (unreviewed entries).

Sub-pathway: iminoaspartate from L-aspartate (dehydrogenase route)
Step 1 of 1: aspartate dehydrogenase (EC 1.4.1.21). Genes: nadX (E1832_20855, A0A4R5UQG4), nadX (E1832_03500, A0A4R5VFJ3)
  L-aspartate + NAD(+) + H2O = oxaloacetate + NH4(+) + NADH + H(+) [RHEA:11788]
  L-aspartate + NADP(+) + H2O = oxaloacetate + NH4(+) + NADPH + H(+) [RHEA:11784]

Sub-pathway: nicotinate D-ribonucleotide from nicotinate
Step 1 of 1: nicotinate phosphoribosyltransferase (EC 6.3.4.21). Genes: pncB (E1832_04460, A0A4R5VGN5)
  5-phospho-alpha-D-ribose 1-diphosphate + nicotinate + ATP + H2O = nicotinate beta-D-ribonucleotide + ADP + phosphate + diphosphate [RHEA:36163]

Sub-pathway: deamido-NAD(+) from nicotinate D-ribonucleotide
Step 1 of 1: nicotinate-nucleotide adenylyltransferase (EC 2.7.7.18). Genes: nadD (E1832_18885, A0A4V3AQC5)
  nicotinate beta-D-ribonucleotide + ATP + H(+) = deamido-NAD(+) + diphosphate [RHEA:22860]

Sub-pathway: NAD(+) from deamido-NAD(+) (L-Gln route)
Step 1 of 1: NAD(+) synthase (glutamine-hydrolyzing) (EC 6.3.5.1). Genes: nadE (E1832_18980, A0A4R5UTA6)
  deamido-NAD(+) + L-glutamine + ATP + H2O = L-glutamate + AMP + diphosphate + NAD(+) + H(+) [RHEA:24384]

Sub-pathway: quinolinate from L-kynurenine
Step 2 of 3: kynureninase (EC 3.7.1.3). Genes: kynU (E1832_11230, A0A4R5V648)
  L-kynurenine + H2O = anthranilate + L-alanine + H(+) [RHEA:16813]
  3-hydroxy-L-kynurenine + H2O = 3-hydroxyanthranilate + L-alanine + H(+) [RHEA:25143]
Step 3 of 3: 3-hydroxyanthranilate 3,4-dioxygenase (EC 1.13.11.6). Genes: nbaC (E1832_03525, A0A4R5VFK5)
  3-hydroxyanthranilate + O2 = (2Z,4Z)-2-amino-3-carboxymuconate 6-semialdehyde [RHEA:17953]
